A KEGG organism pathway
Organism: Acinetobacter defluvii (Prokaryotes > Bacteria > other Gammaproteobacteria > Acinetobacter)
Projected from a reference pathway through KEGG orthologs, so not all of it need apply to this organism.

Reaction sequence 1
1. L-Serine => O-Acetyl-L-serine. L-Serine + Acetyl-CoA <=> O-Acetyl-L-serine + CoA (R00586, EC 2.3.1.30). Catalysed by serine O-acetyltransferase: cysE (DJ533_12300), DJ533_12795.
2. O-Acetyl-L-serine + Hydrogen sulfide => L-Cysteine. O-Acetyl-L-serine + Hydrogen sulfide <=> L-Cysteine + Acetate (R00897, EC 2.5.1.47). Catalysed by cysteine synthase: cysK (DJ533_09020).

Reaction sequence 2 (genes listed for only part of it)
1. Sulfate <=> Adenylyl sulfate. ATP + Sulfate <=> Diphosphate + Adenylyl sulfate (R00529, EC 2.7.7.4). Catalysed by sulfate adenylyltransferase subunit 1: cysN (DJ533_06860); sulfate adenylyltransferase subunit 2: cysD (DJ533_06855).
2. Adenylyl sulfate => 3'-Phosphoadenylyl sulfate. Reaction R00509. No gene is listed for this step.
3. 3'-Phosphoadenylyl sulfate => Sulfite. Thioredoxin + 3'-Phosphoadenylyl sulfate <=> Thioredoxin disulfide + Sulfite + Adenosine 3',5'-bisphosphate (R02021, EC 1.8.4.8). Catalysed by phosphoadenosine phosphosulfate reductase: DJ533_13195.
4. Sulfite <=> Hydrogen sulfide. Hydrogen sulfide + 3 NADP+ + 3 H2O <=> Sulfite + 3 NADPH + 3 H+ (R00858, EC 1.8.1.2). Catalysed by sulfite reductase (NADPH) flavoprotein alpha-component: DJ533_06745; sulfite reductase (NADPH) hemoprotein beta-component: DJ533_05505.

Reaction sequence 3 (genes listed for only part of it)
1. S,S-Dimethyl-beta-propiothetin => 3-(Methylthio)propanoate. Reaction R10333. No gene is listed for this step.
2. 3-(Methylthio)propanoate => 3-(Methylthio)propanoyl-CoA. ATP + 3-(Methylthio)propanoate + CoA <=> AMP + Diphosphate + 3-(Methylthio)propanoyl-CoA (R10820, EC 6.2.1.44). Catalysed by 3-(methylthio)propionyl---CoA ligase: DJ533_01400, DJ533_10100, DJ533_15735.
3. 3-(Methylthio)propanoyl-CoA => 3-(Methylthio)acryloyl-CoA. 3-(Methylthio)propanoyl-CoA + Acceptor <=> 3-(Methylthio)acryloyl-CoA + Reduced acceptor (R11130, EC 1.3.99.41). Catalysed by 3-(methylsulfanyl)propanoyl-CoA dehydrogenase: DJ533_04740, DJ533_06145, DJ533_06150, DJ533_08790.
4. 3-(Methylthio)acryloyl-CoA => Methanethiol + Acetaldehyde. Reaction R10936. No gene is listed for this step.

Further reactions
* 3'-Phosphoadenylyl sulfate => Adenylyl sulfate. 3'-Phosphoadenylyl sulfate + H2O <=> Adenylyl sulfate + Orthophosphate (R00508, EC 3.1.3.7). Catalysed by 3'(2'), 5'-bisphosphate nucleotidase: DJ533_09505.
* O-Succinyl-L-homoserine + Hydrogen sulfide => Succinate + L-Homocysteine. O-Succinyl-L-homoserine + Hydrogen sulfide <=> L-Homocysteine + Succinate (R01288, EC 2.5.1.-). Catalysed by O-succinylhomoserine sulfhydrylase: DJ533_09165.
* Thiosulfate => Sulfite. Thiosulfate + Cyanide ion <=> Sulfite + Thiocyanate (R01931, EC 2.8.1.1). Catalysed by thiosulfate/3-mercaptopyruvate sulfurtransferase: DJ533_17975.
* L-Homoserine => O-Succinyl-L-homoserine. Succinyl-CoA + L-Homoserine <=> CoA + O-Succinyl-L-homoserine (R01777, EC 2.3.1.46). Catalysed by homoserine O-acetyltransferase/O-succinyltransferase: DJ533_16445.
* Alkanesulfonate => Sulfite. Alkanesulfonate + Reduced FMN + Oxygen <=> Aldehyde + FMN + Sulfite + H2O (R07210, EC 1.14.14.5). Catalysed by FMN reductase: msuE (DJ533_03460); alkanesulfonate monooxygenase: ssuD (DJ533_18275).
* Methanesulfonic acid => Sulfite. Methanesulfonic acid + Reduced FMN + Oxygen <=> FMN + Sulfite + H2O + Formaldehyde (R10206, EC 1.14.14.34, 1.14.14.5). Catalysed by FMN reductase: msuE; alkanesulfonate monooxygenase: ssuD.

Other genes on the map
* DJ533_13695: sulfate ABC transporter substrate-binding protein [K02048]
* DJ533_17580: sulfate ABC transporter substrate-binding protein [K23163]
* DJ533_17585: sulfate ABC transporter substrate-binding protein [K23163]
* cysT (DJ533_13705): sulfate ABC transporter permease subunit CysT [K02046]
* cysW (DJ533_13710): sulfate ABC transporter permease subunit CysW [K02047]
* DJ533_13715: sulfate ABC transporter ATP-binding protein [K02045; EC 7.3.2.3]
* DJ533_18265: sulfonate ABC transporter substrate-binding protein [K15553]
* DJ533_18270: sulfonate ABC transporter substrate-binding protein [K15553]
* ssuC (DJ533_18280): aliphatic sulfonate ABC transporter permease SsuC [K15554]
* DJ533_18285: ATP-binding cassette domain-containing protein [K15555; EC 7.6.2.14]

Name of this pathway: Sulfur metabolism - Acinetobacter defluvii
KEGG pathway adv00920
Class: Metabolism > Energy metabolism

Modules complete in this genome
* Cysteine biosynthesis, serine => cysteine (M00021)
